Pathway: Phenylalanine, tyrosine and tryptophan biosynthesis - Cardiocondyla obscurior
KEGG pathway cobs00400
Organism: Cardiocondyla obscurior (Eukaryotes > Animals > Insects > Hymenoptera)
The steps and any description are KEGG's general ones. This genome's genes are matched to them by orthology.
Only part of this genome's gene assignments is listed here.
Class: Metabolism > Amino acid metabolism

## Reactions
Phenylpyruvate <=> L-Phenylalanine. L-Phenylalanine + 2-Oxoglutarate <=> Phenylpyruvate + L-Glutamate (R00694, EC 2.6.1.1, 2.6.1.5). Catalysed by tyrosine aminotransferase: Tat (139102500); aspartate aminotransferase, cytoplasmic: Got1 (139109678); aspartate aminotransferase, mitochondrial: Got2 (139113164).
3-(4-Hydroxyphenyl)pyruvate <=> L-Tyrosine. L-Tyrosine + 2-Oxoglutarate <=> 3-(4-Hydroxyphenyl)pyruvate + L-Glutamate (R00734, EC 2.6.1.1, 2.6.1.5). Catalysed by tyrosine aminotransferase: Tat; aspartate aminotransferase, cytoplasmic: Got1; aspartate aminotransferase, mitochondrial: Got2.
L-Phenylalanine => L-Tyrosine. Tetrahydrobiopterin + L-Phenylalanine + Oxygen <=> Dihydrobiopterin + L-Tyrosine + H2O (R01795, EC 1.14.16.1). Catalysed by phenylalanine-4-hydroxylase: Hn (139110340).
